Organism: Davidia involucrata
Source: MapMan bin assignment (PLAZA 5.0)

Transporter (8):
Dinv43013, Dinv17069, Dinv04954, Dinv27146, Dinv34307, Dinv42402, Dinv37106, Dinv43084

Chaperone (2):
Dinv06781, Dinv20802

MapMan bin: Nutrient uptake > metal homeostasis > copper > uptake transport
Identifier: 25.4.3.2
Parent bin: Nutrient uptake > metal homeostasis > copper
Child terms with annotated genes: Nutrient uptake > metal homeostasis > copper > uptake transport > copper transporter (COPT) (8); Nutrient uptake > metal homeostasis > copper > uptake transport > copper chaperone (CCH) (2)
